Organism: Selaginella moellendorffii

Inferred computationally, by protein orthology, from the curated rice pathway; names of forms and residue numbers follow that pathway's proteins.

Steps in order:

Step 1: 2-dehydro-3-deoxyphosphoheptonate aldolase
Inputs: D-erythrose-4-phosphate + H2O + PEP
Outputs: 3-deoxy-D-arabino-heptulosonate-7-phosphate + Pi
Location: plastid stroma
Catalyst: Homologues of phospho-2-dehydro-3-deoxyheptonate aldolase (LOC_OS03G27230.1), 3-deoxy-7-phosphoheptulonate synthase activity (EC 2.5.1.54)
Where:
  PEP = phosphonatoenolpyruvate
  3-deoxy-D-arabino-heptulosonate-7-phosphate = 7-phospho-2-dehydro-3-deoxy-D-arabino-heptonic acid
  Homologues of phospho-2-dehydro-3-deoxyheptonate aldolase (LOC_OS03G27230.1) = any of LOC9658418, LOC9659125
Leads to: step 2

Step 2: 3-dehydroquinate synthase
Inputs: 3-deoxy-D-arabino-heptulosonate-7-phosphate
Outputs: 3DHQ + Pi
Location: plastid stroma
Catalyst: Homologues of 3-dehydroquinate synthase (LOC_OS09G36800.1), 3-dehydroquinate synthase activity (EC 4.2.3.4)
Where:
  3DHQ = 3-dehydroquinate
  Homologues of 3-dehydroquinate synthase (LOC_OS09G36800.1) = any of LOC9643825, LOC9631536
Leads to: step 3

Step 3: 3-dehydroquinate dehydratase
Inputs: 3DHQ
Outputs: 3-dehydro-shikimate + H2O
Location: plastid stroma
Catalyst: Homologues of bifunctional 3-dehydroquinate dehydratase/shikimate dehydrogenase,chloroplast precursor (LOC_OS01G27750.1), 3-dehydroquinate dehydratase activity (EC 4.2.1.10)
Where:
  3-dehydro-shikimate = 3-dehydroshikimic acid
  Homologues of bifunctional 3-dehydroquinate dehydratase/shikimate dehydrogenase,chloroplast precursor (LOC_OS01G27750.1) = any of LOC9631017, LOC9660689
Leads to: step 4

Step 4: Shikimate 5-dehydrogenase
Inputs: 3-dehydro-shikimate + NADPH
Outputs: SKM + NADP+
Location: plastid stroma
Catalyst: Homologues of bifunctional 3-dehydroquinate dehydratase/shikimate dehydrogenase,chloroplast precursor (LOC_OS01G27750.1), shikimate 3-dehydrogenase (NADP+) activity (EC 1.1.1.25)
Where:
  SKM = shikimic acid
Leads to: step 5

Step 5: shikimate-kinase
Inputs: SKM + ATP
Outputs: SKMP + ADP
Location: plastid stroma
Catalyst: Homologues of shikimate kinase (LOC_OS04G54800.1), shikimate kinase activity (EC 2.7.1.71)
Where:
  SKMP = 3-phosphoshikimic acid
  Homologues of shikimate kinase (LOC_OS04G54800.1) = any of LOC9631288, LOC9650114, LOC9631946, LOC9632692
Leads to: step 6

Step 6: 3-phosphoshikimate 1-carboxyvinyltransferase
Inputs: SKMP + PEP
Outputs: 5-enolpyruvyl-shikimate-3-phosphate + Pi
Location: plastid stroma
Catalyst: LOC9652234, 3-phosphoshikimate 1-carboxyvinyltransferase activity (EC 2.5.1.19)
Where:
  5-enolpyruvyl-shikimate-3-phosphate = 5-O-(1-carboxyvinyl)-3-phosphoshikimic acid

Members (11): LOC9631017, LOC9631288, LOC9631536, LOC9631946, LOC9632692, LOC9643825, LOC9650114, LOC9652234, LOC9658418, LOC9659125, LOC9660689

These steps make up the pathway: Chorismate biosynthesis
Plant Reactome R-SMO-1119430; GO: chorismate biosynthetic process (GO:0009423)

Parent pathway: Amino acid biosynthesis